Organism: Microbacterium mitrae. Proteins placed by automatic annotation (unreviewed entries).

Member: pyridoxal 5'-phosphate synthase (glutamine hydrolyzing) (EC 4.3.3.6). Genes: pdxS (FVP60_00430, A0A5C8HND9)
  aldehydo-D-ribose 5-phosphate + D-glyceraldehyde 3-phosphate + L-glutamine = pyridoxal 5'-phosphate + L-glutamate + phosphate + 3 H2O + H(+) [RHEA:31507]
Member: pyridoxal 5'-phosphate synthase (glutamine hydrolyzing) (EC 4.3.3.6); glutaminase (EC 3.5.1.2). Genes: pdxT (FVP60_00435, A0A5C8HNF6)
  aldehydo-D-ribose 5-phosphate + D-glyceraldehyde 3-phosphate + L-glutamine = pyridoxal 5'-phosphate + L-glutamate + phosphate + 3 H2O + H(+) [RHEA:31507]
  L-glutamine + H2O = L-glutamate + NH4(+) [RHEA:15889]

Pathway: pyridoxal 5'-phosphate biosynthesis (cofactor biosynthesis) in Microbacterium mitrae.
